Target: Ears2
Organism: Mus musculus (translated from human by orthology)
Evidence: text mining, prediction, high-throughput screens or automatic expansion of pathway diagrams; not curated as such by hand
Identifier: Q9CXJ1
Protein name: Nondiscriminating glutamyl-tRNA synthetase EARS2, mitochondrial

Text-mined or predicted regulation:
Foxa1 (Hepatocyte nuclear factor 3-alpha) regulates transcription of Ears2 [PAZAR, DoRothEA confidence D; PMID 21572391]
Transcription factors without a cited paper, each regulates transcription of Ears2: Cebpa, E2f1, Egr1, Esr1, Ets1, Fos, Hnf4a, Sox2, Tfap2c [PAZAR, DoRothEA confidence D]; Ctcf [ENCODE-proximal, HOCOMOCO, JASPAR, PAZAR, DoRothEA confidence C]; Foxk1, Rfx1 [ReMap, DoRothEA confidence D]; Hsf1, Myc, Sin3a [ENCODE-proximal]